Organism: Abyssogena phaseoliformis symbiont OG214, genome GCF_016592595.1 (Gammaproteobacteria); 1 of 2 orthologous groups of one pathway present.

- AceA, Isocitrate lyase (COG2224; EC 4.1.3.1): CVPH_RS04435 (WP_225879808.1, 402 aa)
Not found in this genome: AceB (COG2225)

Pathway or system: TCA cycle, glyoxylate bypass.
